Pyridoxal 5'-phosphate salvage in Micromonospora citrea

Class: Cofactor metabolism. Proteins placed by automatic annotation (unreviewed entries).

Sub-pathway: pyridoxal 5'-phosphate from pyridoxine 5'-phosphate
Step 1 of 1: pyridoxal 5'-phosphate synthase (EC 1.4.3.5). Genes: pdxH (GA0070606_2714, A0A1C6USV8)
  pyridoxine 5'-phosphate + O2 = pyridoxal 5'-phosphate + H2O2 [RHEA:15149]
  pyridoxamine 5'-phosphate + O2 + H2O = pyridoxal 5'-phosphate + H2O2 + NH4(+) [RHEA:15817]
